BLID
Organism: Homo sapiens
Evidence: text mining, prediction, high-throughput screens or automatic expansion of pathway diagrams; not curated as such by hand
Identifier: Q8IZY5
Protein name: BH3-like motif-containing cell death inducer

Text-mined or predicted regulation:
Transcription factors without a cited paper, each regulates transcription of BLID: CTCF [PAZAR, DoRothEA confidence D]

Intercellular roles and location: intracellular